# Tyrosine metabolism - Mucilaginibacter sp. cycad4
KEGG pathway muy00350
Organism: Mucilaginibacter sp. cycad4 (Prokaryotes > Bacteria > Bacteroidota > Mucilaginibacter)
Genes are placed on KEGG's reference pathway by orthology. The organism may not use every step.
Class: Metabolism > Amino acid metabolism

## Tyrosine degradation, tyrosine => homogentisate (module M00044, partly present)
Step 1: L-Tyrosine <=> 3-(4-Hydroxyphenyl)pyruvate. L-Tyrosine + 2-Oxoglutarate <=> 3-(4-Hydroxyphenyl)pyruvate + L-Glutamate (R00734, EC 2.6.1.1, 2.6.1.9). Catalysed by aspartate aminotransferase: SNE26_04000, SNE26_07760, SNE26_20820; histidinol-phosphate aminotransferase: hisC (SNE26_04550), SNE26_05865.
Step 2: 3-(4-Hydroxyphenyl)pyruvate => Homogentisate. 3-(4-Hydroxyphenyl)pyruvate + Oxygen <=> Homogentisate + CO2 (R02521, EC 1.13.11.27). Catalysed by 4-hydroxyphenylpyruvate dioxygenase: hppD (SNE26_16645).
Step 3: Homogentisate => 4-Maleylacetoacetate. Homogentisate + Oxygen <=> 4-Maleylacetoacetate (R02519, EC 1.13.11.5). Catalysed by homogentisate 1,2-dioxygenase: SNE26_16640.
Step 4: 4-Maleylacetoacetate => 4-Fumarylacetoacetate. Reaction R03181. No gene is listed for this step.
Step 5: 4-Fumarylacetoacetate => Acetoacetate + Fumarate. Acetoacetate + Fumarate <=> 4-Fumarylacetoacetate + H2O (R01364, EC 3.7.1.2). Catalysed by fumarylacetoacetate (FAA) hydrolase: SNE26_16625.

## Further reactions
- Tyramine => 4-Hydroxyphenylacetaldehyde. Tyramine + H2O + Oxygen <=> 4-Hydroxyphenylacetaldehyde + Ammonia + Hydrogen peroxide (R02382, EC 1.4.3.4). Catalysed by monoamine oxidase: SNE26_05505, SNE26_05860.
- 4-Hydroxyphenylacetaldehyde => 4-Hydroxyphenylethanol. 4-Hydroxyphenylethanol + NAD+ <=> 4-Hydroxyphenylacetaldehyde + NADH + H+ (R04304, EC 1.1.1.90). Catalysed by aryl-alcohol dehydrogenase: SNE26_24205.
- Dopamine => 3,4-Dihydroxyphenylacetaldehyde. Dopamine + H2O + Oxygen <=> 3,4-Dihydroxyphenylacetaldehyde + Ammonia + Hydrogen peroxide (R04300, EC 1.4.3.4). Catalysed by monoamine oxidase: SNE26_05505, SNE26_05860.
- 3-Methoxytyramine => 3-Methoxy-4-hydroxyphenylacetaldehyde. 3-Methoxytyramine + H2O + Oxygen <=> 3-Methoxy-4-hydroxyphenylacetaldehyde + Hydrogen peroxide + Ammonia (R04890, EC 1.4.3.4). Catalysed by monoamine oxidase: SNE26_05505, SNE26_05860.
- L-Noradrenaline => 3,4-Dihydroxymandelaldehyde. L-Noradrenaline + H2O + Oxygen <=> 3,4-Dihydroxymandelaldehyde + Ammonia + Hydrogen peroxide (R02532, EC 1.4.3.4). Catalysed by monoamine oxidase: SNE26_05505, SNE26_05860.
- L-Normetanephrine => 3-Methoxy-4-hydroxyphenylglycolaldehyde. L-Normetanephrine + H2O + Oxygen <=> 3-Methoxy-4-hydroxyphenylglycolaldehyde + Ammonia + Hydrogen peroxide (R04893, EC 1.4.3.4). Catalysed by monoamine oxidase: SNE26_05505, SNE26_05860.
- L-Adrenaline => 3,4-Dihydroxymandelaldehyde. L-Adrenaline + H2O + Oxygen <=> 3,4-Dihydroxymandelaldehyde + Methylamine + Hydrogen peroxide (R02919, EC 1.4.3.4). Catalysed by monoamine oxidase: SNE26_05505, SNE26_05860.
- L-Metanephrine => 3-Methoxy-4-hydroxyphenylglycolaldehyde. L-Metanephrine + H2O + Oxygen <=> 3-Methoxy-4-hydroxyphenylglycolaldehyde + Hydrogen peroxide + Methylamine (R04894, EC 1.4.3.4). Catalysed by monoamine oxidase: SNE26_05505, SNE26_05860.
- 3,4-Dihydroxyphenylethyleneglycol <=> 3,4-Dihydroxymandelaldehyde. 3,4-Dihydroxyphenylethyleneglycol + NAD+ <=> 3,4-Dihydroxymandelaldehyde + NADH + H+ (R04880, EC 1.1.1.1). Catalysed by alcohol dehydrogenase, propanol-preferring: adhP (SNE26_02585).
